Pathway: Chemokine signaling pathway - Nannospalax galili (Upper Galilee mountains blind mole rat)
KEGG pathway ngi04062
Organism: Nannospalax galili (Upper Galilee mountains blind mole rat) (Eukaryotes > Animals > Mammals > Rodents)
The steps and any description are KEGG's general ones. This genome's genes are matched to them by orthology.
Class: Organismal Systems > Immune system

Interactions and regulation (reference wiring, genes placed by orthology)
* Key: -> activation, -| inhibition, => induced expression, =| repressed expression, --- binding, -+- dissociation, ..> indirect effect, -/- lost interaction, ... state change.
* Ppbp group (Ppbp, Cxcl8, Cxcl9, Cxcl10, Cxcl11, Cxcl12, Cxcl13, Cxcl16, Cxcl14, Xcl1, Cx3cl1, Ccl1, Ccl5, Ccl8, Ccl11, Ccl14, Ccl17, Ccl19, Ccl20, Ccl21, Ccl22, Ccl24, Ccl25, Ccl27, Ccl28, 103742468 [CXCL1_2_3], 103742470 [CXCL1_2_3], 103742466 [CXCL5_6], 103742430 [PF4], 103746069 [CCL2], 103746042 [CCL3], 103746041 [CCL4], 103746088 [CCL6], 108491551 [CCL15_23], 103741562 [CCL27]) -> Cxcr2 group (Cxcr2, Cxcr1, Cxcr3, Cxcr4, Cxcr5, Cxcr6, Xcr1, Cx3cr1, Ccr8, Ccr6, Ccr9, Ccr4, Ccr7, Ccr2, Ccr5, Ccr1, Ccr3, Ccr10, 103733147 [CCR1], 103733163 [CCR3]) (binding/association)
* Cxcr2 group -> Jak2/Jak3; Gnai1 group (Gnai1, Gnai3, Gnai2, 103724646 [GNAI])
* Cxcr2 group is linked to Gnaq (relation type not given)
* Jak2/Jak3 -> Stat1 group (Stat1, Stat2, Stat3, Stat5b) (phosphorylation)
* Gnai1 group -| Adcy1 group (Adcy1, Adcy2, Adcy3, Adcy4, Adcy5, Adcy6, Adcy7, Adcy8, Adcy9)
* Gnai1 group -> Lyn group (Lyn, Hck, Fgr, Src)
* Gnai1 group -+- Gnb1 group (Gnb1, Gnb2, Gnb3, Gnb4, Gnb5, Gng2, Gng3, Gng4, Gng5, Gng7, Gng8, Gng10, Gng11, Gng12, Gng14, Gng13, Gngt1, Gngt2, 108490535 [GNG10])
* Adcy1 group -> Prkacb/Prkaca via 3',5'-Cyclic AMP
* Gnb1 group -> Prex1; Pik3cd group (Pik3cd, Pik3ca, Pik3cb, Pik3r2, Pik3r3, Pik3r1); Plcb1 group (Plcb1, Plcb3, Plcb2, Plcg1, Plcg2, 103725694 [PLCG2])
* Pik3cd group -> Hras/Kras/Nras; Prkcz (indirect effect)
* Pik3cd group -> Akt3/Akt2/Akt1; Prex1 via Phosphatidylinositol-3,4,5-trisphosphate
* Pik3cd group -> Itk
* Pik3cd group -> Ptk2 (phosphorylation)
* Prkcz -> Mapk3/Mapk1
* Hras/Kras/Nras -> Raf1/Braf
* Raf1/Braf -> Map2k1 (phosphorylation)
* Map2k1 -> Mapk3/Mapk1 (phosphorylation)
* Prex1 -> Rac1/Rac2
* Rac1/Rac2 -> Pak1 (indirect effect)
* Akt3/Akt2/Akt1 ..> Chuk/Ikbkb/Ikbkg (phosphorylation)
* Akt3/Akt2/Akt1 -| Gsk3a/Gsk3b; Foxo3 (phosphorylation)
* Chuk/Ikbkb/Ikbkg phosphorylates Nfkbia/Nfkbib
* Nfkbia/Nfkbib -+- Nfkb1/Rela
* Itk -> Vav3 group (Vav3, Vav1, Vav2, 103745151 [VAV])
* Vav3 group -> Rac1/Rac2; Rhoa/103743359 [RHOA]
* Vav3 group -> Cdc42 (indirect effect)
* Cdc42 -> Pak1; Was; the complex of Pard3 + Prkcz + Tiam1
* Rhoa/103743359 [RHOA] -> Rock1/Rock2
* Ptk2 -> Pxn (phosphorylation)
* Ptk2 --- Bcar1
* Bcar1 --- Crk/Crkl
* Plcb1 group -> D-myo-Inositol 1,4,5-trisphosphate
* Plcb1 group -> Prkcb/Prkcd via Diacylglycerol
* Prkcb/Prkcd -> Ncf1; Ptk2b (indirect effect)
* Ptk2b -> the complex of Ptk2 + Crk/Crkl + Bcar1 + Pxn
* Lyn group -> Shc1 group (Shc1, Shc2, Shc3, Shc4); Itk
* Lyn group -> Pik3cd group; Elmo1; Ptk2b; Ptk2 (phosphorylation)
* Lyn group is linked to Pik3cg/Pik3r5/Pik3r6 (relation type not given)
* Shc1 group --- Grb2
* Grb2 --- Sos2/Sos1
* Sos2/Sos1 -> Hras/Kras/Nras (indirect effect)
* Pik3cg/Pik3r5/Pik3r6 is linked to Phosphatidylinositol-3,4,5-trisphosphate (relation type not given)
* Pik3cg/Pik3r5/Pik3r6 is linked to Itk, Ptk2, Hras/Kras/Nras and Prkcz (relation type not given)
* Elmo1 -> Rac1/Rac2
* Ptk2b --- Pxn; Crk/Crkl
* Gnaq is linked to Plcb1 group (relation type not given)
* Grk1 group (Grk1, Grk2, Grk3, Grk5, Grk6, Grk4) phosphorylates Cxcr2 group
* Tiam1 -> Rac1/Rac2
* Arrb1/Arrb2 --- Cxcr2 group
* Diacylglycerol -> Rasgrp2 (indirect effect)
* Rasgrp2 -> Rap1a/Rap1b
* Rap1a/Rap1b -> Cdc42 (indirect effect)
* Calcium cation -> Rasgrp2 (indirect effect)
* Calcium cation -> Prkcb/Prkcd

Genes
* Grk1 (103746297): G protein-coupled receptor kinase 1 [K00909; EC 2.7.11.14]
* Grk2 (103725575): G protein-coupled receptor kinase 2 [K00910; EC 2.7.11.15]
* Grk3 (103746714): G protein-coupled receptor kinase 3 [K00910; EC 2.7.11.15]
* Pik3cd (103733121): phosphatidylinositol-4,5-bisphosphate 3-kinase catalytic subunit delta [K00922; EC 2.7.1.153]
* Pik3ca (103738596): phosphatidylinositol-4,5-bisphosphate 3-kinase catalytic subunit alpha [K00922; EC 2.7.1.153]
* Pik3cb (103742946): phosphatidylinositol-4,5-bisphosphate 3-kinase catalytic subunit beta [K00922; EC 2.7.1.153]
* Plcg1 (103747244): phospholipase C gamma 1 [K01116; EC 3.1.4.11]
* Bad (103738795): BCL2 associated agonist of cell death [K02158]
* Nfkb1 (103728077): nuclear factor kappa B subunit 1 [K02580]
* Nfkbib (103750726): NFKB inhibitor beta [K02581]
* Pik3r2 (103726879): phosphoinositide-3-kinase regulatory subunit 2 [K02649]
* Pik3r3 (103730305): phosphoinositide-3-kinase regulatory subunit 3 [K02649]
* Pik3r1 (103738715): phosphoinositide-3-kinase regulatory subunit 1 [K02649]
* Hras (103751075): HRas proto-oncogene, GTPase [K02833]
* Gsk3b (103741948): glycogen synthase kinase 3 beta [K03083; EC 2.7.11.26]
* Sos2 (103731514): SOS Ras/Rho guanine nucleotide exchange factor 2 [K03099]
* Sos1 (103743944): SOS Ras/Rac guanine nucleotide exchange factor 1 [K03099]
* Cxcr1 (103727810): C-X-C motif chemokine receptor 1 [K04175]
* 103733147: C-C chemokine receptor type 1-like [K04176]
* Ccr1 (103733149): C-C motif chemokine receptor 1 [K04176]
* Ccr2 (103728833): C-C motif chemokine receptor 2 [K04177]
* 103733163: probable C-C chemokine receptor type 3 [K04178]
* Ccr3 (103733164): probable C-C chemokine receptor type 3 [K04178]
* Ccr4 (103734472): C-C motif chemokine receptor 4 [K04179]
* Ccr5 (103728841): C-C motif chemokine receptor 5 [K04180]
* Ccr6 (103735721): C-C motif chemokine receptor 6 [K04181]
* Ccr7 (103735813): C-C motif chemokine receptor 7 [K04182]
* Ccr8 (103747116): C-C motif chemokine receptor 8 [K04183]
* Ccr9 (103733154): C-C motif chemokine receptor 9 [K04184]
* Ccr10 (103735909): C-C motif chemokine receptor 10 [K04185]
* Cxcr3 (108490059): C-X-C motif chemokine receptor 3 [K04188]
* Cxcr4 (103734615): C-X-C motif chemokine receptor 4 [K04189]
* Cxcr5 (103727932): C-X-C motif chemokine receptor 5 [K04190]
* Cxcr6 (103733151): C-X-C motif chemokine receptor 6 [K04191]
* Cx3cr1 (103736759): C-X3-C motif chemokine receptor 1 [K04192]
* Xcr1 (103733150): X-C motif chemokine receptor 1 [K04193]
* Pard3 (103745649): par-3 family cell polarity regulator [K04237]
* Prkacb (103728095): protein kinase cAMP-activated catalytic subunit beta [K04345; EC 2.7.11.11]
* Prkaca (103751850): protein kinase cAMP-activated catalytic subunit alpha [K04345; EC 2.7.11.11]
* Gng12 (103743355): G protein subunit gamma 12 [K04347]
* Gng14 (103751889): guanine nucleotide-binding protein G(I)/G(S)/G(O) subunit gamma-7 [K04347]
* Rap1a (103734905): RAP1A, member of RAS oncogene family [K04353]
* Grb2 (103732729): growth factor receptor bound protein 2 [K04364]
* Braf (103726107): B-Raf proto-oncogene, serine/threonine kinase [K04365; EC 2.7.11.1]
* Raf1 (103751450): Raf-1 proto-oncogene, serine/threonine kinase [K04366; EC 2.7.11.1]
* Map2k1 (103736801): mitogen-activated protein kinase kinase 1 [K04368; EC 2.7.12.2]
* Mapk3 (103726390): mitogen-activated protein kinase 3 [K04371; EC 2.7.11.24]
* Mapk1 (103741442): mitogen-activated protein kinase 1 [K04371; EC 2.7.11.24]
* Rac1 (103726484): ras-related C3 botulinum toxin substrate 1 (rho family, small GTP binding protein Rac1) [K04392]
* Cdc42 (103746394): cell division cycle 42 [K04393]
* Pak1 (103743005): p21 (RAC1) activated kinase 1 [K04409; EC 2.7.11.1]
* Crk (103730505): CRK proto-oncogene, adaptor protein [K04438]
* Crkl (103741458): CRK like proto-oncogene, adaptor protein [K04438]
* Arrb1 (103743027): arrestin beta 1 [K04439]
* Arrb2 (103752182): arrestin beta 2 [K04439]
* Jak2 (103740979): Janus kinase 2 [K04447; EC 2.7.10.2]
* Akt3 (103746884): AKT serine/threonine kinase 3 [K04456; EC 2.7.11.1]
* Akt2 (103750757): AKT serine/threonine kinase 2 [K04456; EC 2.7.11.1]
* Akt1 (103752536): AKT serine/threonine kinase 1 [K04456; EC 2.7.11.1]
* Chuk (103743976): conserved helix-loop-helix ubiquitous kinase [K04467; EC 2.7.11.10]
* 103743359: transforming protein RhoA-like [K04513]
* Rhoa (103750189): ras homolog family member A [K04513]
* Rock1 (103728977): Rho associated coiled-coil containing protein kinase 1 [K04514; EC 2.7.11.39]
* Gnb1 (103749764): G protein subunit beta 1 [K04536]
* Gnb2 (103733509): G protein subunit beta 2 [K04537]
* Gnb4 (103738592): G protein subunit beta 4 [K04538]
* Gnb5 (103731407): G protein subunit beta 5 [K04539]
* Gng3 (103737671): G protein subunit gamma 3 [K04540]
* Gng4 (103745125): G protein subunit gamma 4 [K04541]
* Gng5 (103728101): G protein subunit gamma 5 [K04542]
* Gng7 (103737284): G protein subunit gamma 7 [K04543]
* Gng8 (103724710): G protein subunit gamma 8 [K04544]
* Gng10 (103732533): G protein subunit gamma 10 [K04545]
* 108490535: guanine nucleotide-binding protein G(I)/G(S)/G(O) subunit gamma-10 [K04545]
* Gng11 (103725218): G protein subunit gamma 11 [K04546]
* Gng13 (103752404): G protein subunit gamma 13 [K04547]
* Gngt1 (103725217): G protein subunit gamma transducin 1 [K04548]
* Gngt2 (103738360): G protein subunit gamma transducin 2 [K04549]
* 103724646: guanine nucleotide-binding protein G(i) subunit alpha-2-like [K04630]
* Gnai1 (103732220): G protein subunit alpha i1 [K04630]
* Gnai3 (103747835): G protein subunit alpha i3 [K04630]
* Gnai2 (103750163): G protein subunit alpha i2 [K04630]
* Gnaq (103734421): guanine nucleotide-binding protein G(q) subunit alpha [K04634]
* Stat3 (103735896): signal transducer and activator of transcription 3 [K04692]
* Nfkbia (103734016): NFKB inhibitor alpha [K04734]
* Rela (103724994): RELA proto-oncogene, NF-kB subunit [K04735]
* Cxcr2 (103727708): C-X-C motif chemokine receptor 2 [K05050]
* 103742430: platelet factor 4 [K05407]
* 103746042: C-C motif chemokine 3-like [K05408]
* Cxcl9 (103742479): C-X-C motif chemokine ligand 9 [K05416]
* 103742468: growth-regulated alpha protein-like [K05505]
* 103742470: C-X-C motif chemokine 2-like [K05505]
* 103742466: C-X-C motif chemokine 6-like [K05506]
* Xcl1 (103727123): lymphotactin [K05507]
* Cx3cl1 (103735586): C-X3-C motif chemokine ligand 1 [K05508]
* 103746088: C-C motif chemokine 6-like [K05510]
* 108491551: C-C motif chemokine 6-like [K05511]
* Ccl19 (103741611): C-C motif chemokine ligand 19 [K05512]
* Ccl28 (103741382): C-C motif chemokine ligand 28 [K05513]
* Ccl1 (103746100): C-C motif chemokine ligand 1 [K05514]
* Src (103752029): SRC proto-oncogene, non-receptor tyrosine kinase [K05704; EC 2.7.10.2]
* Ptk2 (103748419): protein tyrosine kinase 2 [K05725; EC 2.7.10.2]
* Bcar1 (103725688): BCAR1, Cas family scaffolding protein [K05726]
* Vav3 (103730717): vav guanine nucleotide exchange factor 3 [K05730]
* Vav1 (103737178): vav guanine nucleotide exchange factor 1 [K05730]
* Vav2 (103742820): vav guanine nucleotide exchange factor 2 [K05730]
* 103745151: guanine nucleotide exchange factor VAV [K05730]
* Tiam1 (103736475): T-cell lymphoma invasion and metastasis 1 [K05731]
* Was (103741643): Wiskott-Aldrich syndrome [K05747]
* Pxn (103739977): paxillin [K05760]
* Lyn (103734185): LYN proto-oncogene, Src family tyrosine kinase [K05854; EC 2.7.10.2]
* Plcb1 (103735195): phospholipase C beta 1 [K05858; EC 3.1.4.11]
* Plcb3 (103738797): phospholipase C beta 3 [K05858; EC 3.1.4.11]
* Plcb2 (103741502): phospholipase C beta 2 [K05858; EC 3.1.4.11]
* 103725694: 1-phosphatidylinositol 4,5-bisphosphate phosphodiesterase gamma-2-like [K05859; EC 3.1.4.11]
* Plcg2 (103748739): 1-phosphatidylinositol 4,5-bisphosphate phosphodiesterase gamma-2 [K05859; EC 3.1.4.11]
* Ptk2b (103730003): protein tyrosine kinase 2 beta [K05871; EC 2.7.10.2]
* Prkcd (103749021): protein kinase C delta [K06068; EC 2.7.11.13]
* Shc1 (103751254): SHC adaptor protein 1 [K06279]
* Ikbkb (103726621): inhibitor of nuclear factor kappa B kinase subunit beta [K07209; EC 2.7.11.10]
* Ikbkg (103731232): inhibitor of nuclear factor kappa B kinase subunit gamma [K07210]
* Itk (103745463): IL2 inducible T-cell kinase [K07363; EC 2.7.10.2]
* Gnb3 (103727502): G protein subunit beta 3 [K07825]
* Gng2 (103739246): G protein subunit gamma 2 [K07826]
* Kras (103736717): KRAS proto-oncogene, GTPase [K07827]
* Nras (103734938): neuroblastoma RAS viral oncogene homolog [K07828]
* Rap1b (103745076): RAP1B, member of RAS oncogene family [K07836]
* Rac2 (103748617): ras-related C3 botulinum toxin substrate 2 (rho family, small GTP binding protein Rac2) [K07860]
* Ncf1 (103748483): neutrophil cytosolic factor 1 [K08011]
* Adcy1 (103741433): adenylate cyclase 1 [K08041; EC 4.6.1.1]
* Adcy2 (103735350): adenylate cyclase 2 [K08042; EC 4.6.1.1]
* Adcy3 (103746460): adenylate cyclase 3 [K08043; EC 4.6.1.1]
* Adcy4 (103739411): adenylate cyclase 4 [K08044; EC 4.6.1.1]
* Adcy5 (103741989): adenylate cyclase 5 [K08045; EC 4.6.1.1]
* Adcy6 (103750558): adenylate cyclase 6 [K08046; EC 4.6.1.1]
* Adcy7 (103730120): adenylate cyclase 7 [K08047; EC 4.6.1.1]
* Adcy8 (103743923): adenylate cyclase 8 [K08048; EC 4.6.1.1]
* Adcy9 (103744458): adenylate cyclase 9 [K08049; EC 4.6.1.1]
* Grk5 (103729285): G protein-coupled receptor kinase 5 [K08291; EC 2.7.11.16]
* Grk6 (103732366): G protein-coupled receptor kinase 6 [K08291; EC 2.7.11.16]
* Grk4 (103741150): G protein-coupled receptor kinase 4 [K08291; EC 2.7.11.16]
* Gsk3a (103744603): glycogen synthase kinase 3 alpha [K08822; EC 2.7.11.26]
* Fgr (103737072): FGR proto-oncogene, Src family tyrosine kinase [K08891; EC 2.7.10.2]
* Hck (103731073): HCK proto-oncogene, Src family tyrosine kinase [K08893; EC 2.7.10.2]
* Foxo3 (103749566): forkhead box O3 [K09408]
* Ppbp (108491341): pro-platelet basic protein [K10029]
* Cxcl8 (103742429): C-X-C motif chemokine ligand 8 [K10030]
* Cxcl12 (103745020): C-X-C motif chemokine ligand 12 [K10031]
* Cxcl13 (103742628): C-X-C motif chemokine ligand 13 [K10032]
* Cxcl14 (103746457): C-X-C motif chemokine ligand 14 [K10033]
* Cxcl16 (103752185): C-X-C motif chemokine ligand 16 [K10035]
* Jak3 (103726892): Janus kinase 3 [K11218; EC 2.7.10.2]
* Stat1 (103736156): signal transducer and activator of transcription 1 [K11220]
* Stat2 (103746519): signal transducer and activator of transcription 2 [K11221]
* Stat5b (103735893): signal transducer and activator of transcription 5B [K11224]
* Rasgrp2 (103738782): RAS guanyl releasing protein 2 [K12361]
* Prex1 (103729390): phosphatidylinositol-3,4,5-trisphosphate-dependent Rac exchanger 1 protein [K12365]
* Elmo1 (103743892): engulfment and cell motility protein 1 [K12366]
* Ccl5 (103746044): C-C motif chemokine ligand 5 [K12499]
* Cxcl10 (103742446): C-X-C motif chemokine ligand 10 [K12671]
* Cxcl11 (103742480): C-X-C motif chemokine ligand 11 [K12672]
* 103746041: C-C motif chemokine 4 [K12964]
* Ccl25 (103726538): C-C motif chemokine ligand 25 [K13072]
* 103746069: C-C motif chemokine 2-like [K14624]
* Ccl20 (103727797): C-C motif chemokine ligand 20 [K14625]
* Ccl21 (103741560): C-C motif chemokine ligand 21 [K16062]
* Ccl8 (103746068): C-C motif chemokine ligand 8 [K16596]
* Ccl11 (103746070): eotaxin [K16597]
* 103741562: uncharacterized LOC103741562 [K16598]
* Ccl27 (108489994): C-C motif chemokine ligand 27 [K16598]
* Rock2 (103747607): Rho associated coiled-coil containing protein kinase 2 [K17388; EC 2.7.11.39]
* Shc2 (103737407): SHC adaptor protein 2 [K17447]
* Shc3 (103726215): SHC adaptor protein 3 [K17448]
* Shc4 (103733036): SHC adaptor protein 4 [K17449]
* Prkcz (103749769): protein kinase C zeta [K18952; EC 2.7.11.13]
* Prkcb (103746928): protein kinase C beta [K19662; EC 2.7.11.13]
* Ccl17 (103735587): C-C motif chemokine ligand 17 [K21083]
* Ccl14 (103746043): C-C motif chemokine 14 [K21092]
* Ccl22 (103735603): C-C motif chemokine ligand 22 [K21095]
* Ccl24 (103728330): C-C motif chemokine ligand 24 [K21097]
* Pik3cg (103732179): phosphatidylinositol-4,5-bisphosphate 3-kinase catalytic subunit gamma [K21289; EC 2.7.1.153]
* Pik3r5 (103752079): phosphoinositide-3-kinase regulatory subunit 5 [K21290]
* Pik3r6 (103752080): phosphoinositide-3-kinase regulatory subunit 6 [K21290]
